Organism: Galdieria sulphuraria
Source: MapMan bin assignment (Mercator4 X4, Ensembl Plants 39)

Genes assigned to this bin (2):
- Gasu_31270 (DNA excision repair protein ERCC-2)
- Gasu_49010 (DNA excision repair protein ERCC-2)

MapMan bin: RNA biosynthesis > RNA polymerase II-dependent transcription > pre-initiation complex > TFIIh basal transcription factor complex > XPD-type subunit
Identifier: 15.3.2.6.1
Parent bin: RNA biosynthesis > RNA polymerase II-dependent transcription > pre-initiation complex > TFIIh basal transcription factor complex
